One subsystem of Chlorella Ohadii GEM (fayazsoleymani/c_ohadii_GEM), a genome-scale metabolic model of Chlorella ohadii: 6 reactions and 10 genes.

1. diaminopimelate decarboxylase, EC 4.1.1.20
   meso-diaminopimelate + H+ => CO2 + L-lysine  (cytoplasm)
   Genes: KAI7844650.1 or KAI7844649.1

2. 4-hydroxy-tetrahydrodipicolinate synthase;dihydrodipicolinate synthase, EC 4.3.3.7
   L-aspartate 4-semialdehyde + pyruvate => (2S,4S)-4-hydroxy-2,3,4,5-tetrahydrodipicolinate + H2O + H+  (cytoplasm)
   Genes: KAI7838142.1

3. 4-hydroxy-tetrahydrodipicolinate reductase, EC 1.17.1.8
   (2S,4S)-4-hydroxy-2,3,4,5-tetrahydrodipicolinate + NADH-P-OR-NOP + H+ => NAD-P-OR-NOP + H2O + (S)-2,3,4,5-tetrahydrodipicolinate  (cytoplasm)
   Genes: KAI7843316.1

4. diaminopimelate epimerase, EC 5.1.1.7
   L,L-diaminopimelate => meso-diaminopimelate  (chloroplast)
   Genes: KAI7846034.1

5. aspartokinase;aspartate kinase I;aspartate kinase II;aspartate kinase III_mitochondrion, EC 2.7.2.4
   ATP + L-aspartate => ADP + L-aspartyl-4-phosphate  (mitochondrion)
   Genes: KAI7836463.1 and KAI7842465.1 and KAI7842466.1 and KAI7846055.1

6. aspartate-semialdehyde dehydrogenase;aspartate semialdehyde dehydrogenase;aspartate-beta-semialdehyde dehydrogenase, EC 1.2.1.11
   H+ + NADPH + L-aspartyl-4-phosphate => phosphate + NADP+ + L-aspartate 4-semialdehyde  (mitochondrion)
   Genes: KAI7841084.1

Genes: KAI7844650.1, KAI7844649.1, KAI7838142.1, KAI7846034.1, KAI7843316.1, KAI7836463.1, KAI7842465.1, KAI7842466.1, KAI7846055.1, KAI7841084.1

Subsystem: L-lysine biosynthesis II